Organism: Arabidopsis thaliana. PlantSEED functional roles with their genes and reactions.

Glycerol-3-phosphate dehydrogenase [NAD+] (EC 1.1.1.8) [plastid, cytosol]
  genes: GPDHp (AT5G40610), GLY1 (AT2G40690), GPDHC1 (AT2G41540)
  NAD + Glycerol-3-phosphate <=> NADH + H+ + Glycerone-phosphate
  references: PMID 14729910, PMID 14507997, PMID 14729910, PMID 22645576, PMID 16415206, PMID 18599644
  localisation of AT2G41540: PPDB: curated cytosol; Predotar: elsewhere; WolfPsort: cyto: 4, E.R.: 3, cysk: 2, chlo: 1, nucl: 1, extr: 1, vacu: 1; No signal peptide (PMID:16415206)
  localisation of AT2G40690: SUBA: GFP and MS plastid; PPDB: curated location plastid; Predotar: elsewhere; Wolfpsort: chlo: 6, cyto: 5, mito: 1, plas: 1; No signal peptide
  localisation of AT5G40610: SUBA:GFP plastid; PPDB: targetP plastid; Predotar: mito and elsewhere; WolfPsort: plastid; No signal peptide (Yangdou Wei et al (2001)Plant Physiology and Biochemistry 39:841-848)
Glycerol-3-phosphate acyltransferase (EC 2.3.1.15) [endoplasmic reticulum, mitochondria, plastid, cytosol, vacuole]
  genes: GPAT1 (AT1G06520), GPAT3 (AT4G01950), GPAT2 (AT1G02390), ATS1 (AT1G32200), GPAT9 (AT5G60620)
  Glycerol-3-phosphate + Acyl-[acyl-carrier protein] <=> ACP + ACYL-SN-GLYCEROL-3P
  Glycerol-3-phosphate + Palmitoyl-CoA <=> CoA + 1-Palmitoylglycerol 3-phosphate
  Glycerol-3-phosphate + strcoa <=> CoA + 1-octadecanoyl-sn-glycerol 3-phosphate
1-acyl-sn-glycerol-3-phosphate acyltransferase (EC 2.3.1.51) [plastid, cell wall, cytosol, mitochondria, endoplasmic reticulum, vacuole]
  genes: AT4G24160, AT1G80950, LPAT5 (AT3G18850), ATS2 (AT4G30580), At1g78690p (AT1G78690), LPAT3 (AT1G51260), LPAT4 (AT1G75020), LPAT2 (AT3G57650)
  Acyl-[acyl-carrier protein] + ACYL-SN-GLYCEROL-3P <=> ACP + L-PHOSPHATIDATE
  Palmitoyl-CoA + 1-Palmitoylglycerol 3-phosphate <=> CoA + dipalmitoyl phosphatidate
Phosphatidate cytidylyltransferase (EC 2.7.7.41) [plastid]
  genes: CDS1 (AT1G62430), CDS4 (AT2G45150), AT4G26770, CDS5 (AT3G60620), CDS2 (AT4G22340)
  CTP + H+ + dipalmitoyl phosphatidate <=> PPi + CDP-1,2-dipalmitoylglycerol
  CTP + H+ + 1,2-(9Z-octadecenoyl)-sn-glycero-3-phosphate <=> PPi + CDP-1,2-dioctadecenoylglycerol
CDP-diacylglycerol--glycerol-3-phosphate 3-phosphatidyltransferase (EC 2.7.8.5) [mitochondria, plastid]
  genes: PGPS2 (AT3G55030), PGP1 (AT2G39290)
  Glycerol-3-phosphate + CDP-1,2-dipalmitoylglycerol <=> CMP + H+ + 1,2-dipalmitoyl-phosphatidylglycerol-phosphate
  Glycerol-3-phosphate + CDP-1-18:1(9Z)-2-16:0-glycerol <=> CMP + H+ + phosphatidylglycerophosphate (1-18:1(9Z), 2-16:1)
Phosphatidylglycerophosphatase (EC 3.1.3.27) [cytosol]
  genes: none assigned
  H2O + phosphatidylglycerophosphate (1-18:1(9Z), 2-16:1) => Phosphate + 1-18:1-2-16:0-phosphatidylglycerol

PlantSEED subsystem: Phosphatidylglycerol biosynthesis.
Class: Lipids
MetaCyc pathways covered: CDP-diacylglycerol biosynthesis I; CDP-diacylglycerol biosynthesis II; phosphatidylglycerol biosynthesis I (plastidic); phosphatidylglycerol biosynthesis II (non-plastidic)